Organism: Natrinema hispanicum. Proteins placed by automatic annotation (unreviewed entries).

Sub-pathway: L-tryptophan from chorismate
Step 1 of 5: anthranilate synthase (EC 4.1.3.27). Genes: trpE (SAMN04488694_10796, A0A1G6QLG5), SAMN04488694_10936 (A0A1I0FRG8)
  chorismate + L-glutamine = anthranilate + pyruvate + L-glutamate + H(+) [RHEA:21732]
Step 2 of 5: anthranilate phosphoribosyltransferase (EC 2.4.2.18). Genes: trpD (SAMN04488694_10798, A0A1G6QML7)
  N-(5-phospho-beta-D-ribosyl)anthranilate + diphosphate = 5-phospho-alpha-D-ribose 1-diphosphate + anthranilate [RHEA:11768]
Step 3 of 5: phosphoribosylanthranilate isomerase (EC 5.3.1.24). Genes: trpF (SAMN04488694_10797, A0A1G6QLJ2)
  N-(5-phospho-beta-D-ribosyl)anthranilate = 1-(2-carboxyphenylamino)-1-deoxy-D-ribulose 5-phosphate [RHEA:21540]
Step 4 of 5: indole-3-glycerol-phosphate synthase (EC 4.1.1.48). Genes: trpC (SAMN04488694_11630, A0A1G6SUK4)
  1-(2-carboxyphenylamino)-1-deoxy-D-ribulose 5-phosphate + H(+) = (1S,2R)-1-C-(indol-3-yl)glycerol 3-phosphate + CO2 + H2O [RHEA:23476]
Step 5 of 5: tryptophan synthase (EC 4.2.1.20). Genes: trpB (SAMN04488694_102272, A0A1G6HZF0), trpA (SAMN04488694_11628, A0A1G6SU66), trpB (SAMN04488694_11629, A0A1I0I2A1)
  (1S,2R)-1-C-(indol-3-yl)glycerol 3-phosphate + L-serine = D-glyceraldehyde 3-phosphate + L-tryptophan + H2O [RHEA:10532]

Not placed at a step:
Member: isochorismate synthase (EC 5.4.4.2). Genes: SAMN04488694_11314 (A0A1I0H8V8)
  chorismate = isochorismate [RHEA:18985]

Pathway: L-tryptophan biosynthesis (amino-acid biosynthesis) in Natrinema hispanicum.
